Organism: Arabidopsis lyrata
Source: PlantRegMap
Method: promoter scan with the factor's binding motif, no further support

Genes with the motif in their promoter (1401):
922520, 496965, 939840, 327611, 496682, 485718, 474193, 496872, 906143, 357624, 902199, 928561, 342629, 951622, 337048, 489651, 487773, 925197, 471492, 489897, 943334, 478970, 892173, 486730, 480360,
952195, 480115, 919388, 489563, 911368, 494488, 359032, 472732, 905435, 332024, 480904, 907814, 489645, 928206, 896860, 911684, 919222, 470090, 311524, 346455, 314878, 472456, 898136, 929301, 497083,
481407, 470898, 941607, 943625, 930119, 331396, 921263, 944750, 942510, 899870, 482130, 924973, 329483, 927433, 932524, 492777, 472127, 486131, 488501, 479998, 941617, 489755, 943950, 474563, 489944,
474774, 487721, 894928, 496902, 926990, 340580, 348825, 332265, 940554, 943307, 492111, 942350, 496134, 923147, 352538, 472749, 495766, 922996, 888778, 479178, 472705, 951254, 488468, 943587, 919392,
493140, 493128, 946158, 476729, 474250, 923873, 928599, 939040, 470729, 492186, 479330, 474555, 487119, 913534, 473615, 487037, 482713, 472150, 920353, 492759, 932706, 482593, 483717, 904298, 332532,
487743, 344113, 900126, 322854, 895867, 338388, 951178, 931243, 933857, 473826, 481265, 928358, 356210, 944805, 887597, 927681, 939678, 473993, 943398, 490530, 906687, 472216, 316181, 938346, 903199,
900004, 941792, 341554, 472680, 354810, 493934, 485357, 938567, 334275, 485810, 477180, 952125, 947472, 348528, 938506, 940921, 900473, 951589, 913323, 942630, 914444, 920182, 946256, 489332, 930058,
479597, 328652, 894335, 912829, 943323, 471334, 353659, 357005, 334537, 491189, 486123, 487444, 943502, 943348, 951117, 913909, 312565, 325654, 933675, 319808, 493160, 333289, 942558, 941983, 487365,
494221, 888247, 487162, 930907, 944508, 314680, 349486, 940873, 329917, 479052, 334448, 903004, 925997, 951751, 919881, 359596, 351368, 312965, 486363, 944744, 476936, 935973, 909243, 905222, 925744,
489760, 940077, 895208, 477335, 923563, 317739, 947150, 946645, 936293, 317405, 945081, 933309, 476003, 484508, 940776, 471284, 495215, 936616, 930629, 914187, 482304, 493126, 949031, 316805, 471307,
926802, 495622, 929608, 947151, 319882, 929111, 906399, 912316, 921121, 922659, 472549, 475311, 899203, 341076, 475088, 935977, 471814, 472731, 893082, 920264, 483960, 942571, 887629, 933658, 493386,
936255, 931605, 942941, 939270, 945842, 941238, 940379, 939103, 489947, 488495, 322019, 911216, 936875, 931158, 496878, 911461, 482295, 317859, 888976, 949042, 932489, 913292, 943735, 897736, 493457,
949655, 313001, 951415, 916249, 354113, 901265, 937528, 323881, 351066, 919623, 356819, 935507, 896721, 495168, 908315, 476830, 940604, 929119, 479588, 481204, 322564, 923557, 490258, 484153, 494505,
355570, 912035, 474577, 344210, 471301, 356893, 483855, 485808, 898962, 934018, 899894, 312763, 470314, 472233, 491188, 349579, 493697, 475432, 946141, 950326, 485388, 920054, 487363, 935619, 324883,
934741, 473882, 946513, 932329, 913537, 487048, 904095, 472912, 946710, 485801, 917563, 490179, 896547, 485917, 482244, 494260, 921642, 335233, 938193, 472589, 893718, 921505, 901452, 495496, 941727,
927622, 930450, 349267, 494809, 479757, 359610, 311459, 358193, 326242, 474170, 481753, 937630, 492352, 472752, 480092, 482364, 497009, 491498, 941198, 492789, 493824, 949052, 488655, 936093, 927967,
492876, 316494, 951699, 334563, 324316, 359401, 951379, 346451, 473311, 938231, 493465, 485071, 933883, 927299, 935396, 489663, 485597, 320646, 471574, 931178, 925354, 939607, 483049, 478699, 947825,
483510, 946123, 914113, 905531, 471459, 935058, 470458, 927234, 931413, 470240, 485471, 888244, 931052, 949194, 897856, 355993, 932998, 471483, 356742, 471461, 929280, 933667, 486968, 334706, 332145,
918607, 926455, 488907, 488181, 471796, 947666, 900997, 924090, 927659, 312791, 949372, 934932, 492064, 933257, 947317, 480470, 495780, 947060, 349529, 356293, 936279, 485437, 887923, 936022, 930659,
488841, 911166, 490389, 928970, 899968, 478672, 895406, 942704, 888609, 949163, 325447, 312611, 481870, 346452, 470812, 476818, 937473, 494402, 481450, 312271, 487748, 491623, 486765, 922408, 485316,
483669, 487251, 930296, 950858, 899726, 337635, 950951, 344996, 328829, 318005, 949638, 494418, 333029, 472158, 471758, 480906, 476757, 907425, 913877, 486907, 891755, 903543, 354063, 928580, 496276,
476611, 944382, 948528, 497521, 489762, 490198, 327837, 470695, 359123, 328304, 934367, 916914, 952385, 898761, 491808, 485960, 337685, 474271, 929149, 333392, 924525, 922300, 925743, 489029, 487223,
475814, 937708, 329810, 478624, 496002, 935027, 926369, 943328, 475772, 489648, 351992, 491806, 911616, 935565, 895286, 317076, 357817, 471310, 473107, 482813, 495846, 495704, 337885, 334870, 897373,
324617, 951329, 923790, 318682, 952293, 905702, 494422, 488489, 925827, 903917, 486430, 887793, 472180, 951075, 488391, 924663, 496967, 476700, 489265, 921425, 313049, 490285, 322639, 487347, 478777,
335524, 949934, 481650, 494303, 902855, 934407, 901545, 312387, 908082, 909050, 475845, 917744, 919426, 918145, 948276, 919013, 332873, 905670, 933191, 887889, 347077, 490987, 920166, 937649, 896745,
924144, 916513, 949075, 934049, 475145, 896891, 358267, 887970, 359111, 339129, 479637, 939309, 493487, 936049, 920465, 941199, 493456, 939346, 486885, 931794, 944074, 480610, 357626, 921606, 486190,
488236, 471300, 471988, 926054, 929227, 486261, 479191, 474725, 896516, 487046, 490815, 931960, 480395, 484434, 934677, 921381, 489157, 489124, 908402, 891390, 495031, 917424, 948892, 352030, 924499,
333053, 937932, 358770, 896435, 951637, 952352, 485358, 947934, 355656, 482529, 487858, 490155, 483145, 940846, 338432, 938313, 472563, 485035, 485747, 352456, 895780, 895396, 476752, 943829, 947896,
472946, 893382, 915117, 338750, 906489, 935625, 495812, 474974, 919647, 944801, 927380, 346453, 918883, 483616, 898920, 495100, 353278, 316679, 896277, 490773, 492758, 890876, 336050, 916552, 477452,
941200, 490420, 326904, 338769, 354789, 492153, 475721, 495163, 925658, 923388, 337666, 934911, 496651, 930823, 347425, 945854, 481514, 480549, 485410, 493299, 497516, 493435, 476726, 899689, 926022,
491675, 476667, 349470, 332761, 474585, 916129, 932414, 938244, 486525, 478971, 926342, 472720, 470906, 888917, 939208, 920564, 950804, 318458, 480534, 930483, 494557, 949921, 946522, 938635, 311471,
887411, 897508, 495575, 327908, 492503, 485417, 934346, 487923, 318850, 470125, 923394, 944926, 478832, 491809, 476564, 923418, 485134, 487829, 949996, 930004, 907782, 948944, 488829, 483768, 906466,
335256, 485207, 473665, 493939, 921807, 481861, 932711, 935405, 342398, 311334, 947129, 320780, 471555, 944847, 488196, 493524, 495277, 947828, 896342, 481027, 950662, 935028, 491980, 914863, 931392,
897634, 485314, 359114, 950397, 950998, 487289, 487226, 948975, 931113, 486206, 924091, 927697, 497320, 930250, 920646, 476248, 472488, 490803, 928586, 347194, 359594, 926344, 492977, 496499, 928336,
343134, 923193, 486497, 943822, 318717, 909600, 484160, 926634, 317234, 326979, 497439, 927954, 921751, 472907, 891548, 947508, 486804, 324027, 935131, 920672, 470389, 925309, 470915, 473593, 907025,
935148, 329352, 943669, 489948, 486264, 921939, 487830, 932939, 949917, 927497, 926675, 900724, 923526, 318885, 915748, 314132, 323420, 917996, 907544, 484968, 923620, 949982, 348673, 888011, 494311,
895935, 479925, 935882, 495088, 914030, 942040, 924152, 490272, 322696, 940635, 491985, 495663, 492557, 933542, 937003, 474557, 895411, 483966, 921508, 496364, 489084, 481274, 315582, 489868, 481209,
331018, 496148, 494401, 473411, 495668, 314242, 898158, 933543, 487866, 470153, 915993, 944135, 938644, 894148, 474659, 942728, 900464, 906050, 335330, 889075, 494855, 497273, 326528, 930302, 334843,
938971, 489356, 488376, 949412, 474215, 473476, 496876, 951503, 908776, 952194, 925403, 948811, 495958, 929940, 320989, 887666, 919331, 336977, 317829, 487703, 478948, 489264, 951054, 478636, 900346,
312133, 940079, 486728, 906954, 952585, 487791, 940442, 488404, 926315, 472010, 476435, 931375, 473992, 471960, 495972, 488575, 949184, 900399, 330947, 475781, 327750, 477352, 935107, 896941, 484148,
336460, 935946, 905297, 926609, 493336, 336024, 906766, 495247, 952009, 474176, 495573, 940380, 913483, 928862, 311525, 486867, 924054, 478776, 496576, 358506, 948854, 938727, 483719, 334007, 943168,
944141, 476128, 480117, 935521, 324508, 482896, 942741, 489951, 937611, 484658, 950414, 928581, 349115, 478766, 946852, 935688, 911168, 947245, 476006, 892283, 935792, 890692, 949754, 889354, 325255,
941053, 915084, 474562, 928727, 482274, 887296, 930793, 328473, 313414, 910550, 942312, 908220, 937251, 484840, 349548, 945414, 472587, 486205, 935730, 343446, 317116, 947595, 347510, 908919, 901208,
496144, 343793, 481182, 487542, 492685, 926881, 321144, 483858, 925256, 926466, 472800, 483018, 494272, 888289, 935763, 924478, 906278, 482498, 490262, 932913, 481833, 479938, 477436, 472617, 329612,
932028, 491942, 481500, 346730, 913209, 478737, 479325, 322009, 344577, 890434, 919111, 323685, 472062, 488861, 920008, 927619, 495214, 483803, 323079, 358185, 495751, 891747, 474173, 891304, 495378,
487690, 933308, 916896, 922049, 495196, 484828, 318430, 946473, 474096, 491374, 903064, 486973, 936491, 488784, 332808, 473619, 942114, 922934, 932553, 488728, 942855, 939906, 918803, 331685, 497269,
913849, 479481, 922573, 485209, 903806, 940756, 484254, 935899, 888801, 893867, 482602, 943245, 471937, 354188, 941423, 473621, 355724, 486922, 485774, 932772, 494600, 923528, 918938, 935633, 486501,
936864, 909750, 473159, 890502, 951850, 887426, 320571, 929425, 321615, 950332, 941404, 481492, 471112, 895387, 895515, 941522, 473876, 474089, 942928, 928910, 925138, 932841, 950433, 919156, 479286,
939629, 947195, 473526, 949043, 472553, 484098, 921354, 943396, 492252, 918394, 334708, 336145, 923386, 919050, 492332, 907160, 948601, 946490, 926580, 316721, 492051, 328336, 945750, 911122, 496578,
496089, 478516, 938122, 926633, 483819, 488264, 921711, 903382, 471010, 489440, 327853, 929807, 313192, 495760, 482047, 496085, 897140, 475462, 496683, 912046, 919120, 339044, 334421, 485693, 928248,
472619, 490334, 896906, 949695, 485240, 484959, 943517, 341959, 894017, 946190, 480954, 494331, 470187, 949413, 335127, 950867, 948432, 497231, 482946, 481141, 489277, 351743, 942596, 935351, 909949,
479583, 909816, 472077, 491242, 929145, 497397, 936544, 485224, 490141, 939034, 473899, 487697, 490949, 891237, 943462, 918805, 924517, 313324, 920538, 951411, 488727, 482279, 471136, 480659, 330455,
478797, 480732, 481721, 490564, 920412, 487170, 915237, 902651, 317751, 491815, 908840, 887774, 477467, 911724, 923618, 920544, 941719, 482467, 950946, 895629, 931381, 895912, 892608, 489310, 476307,
485593, 890810, 490287, 472167, 493857, 943823, 936256, 492228, 927877, 356399, 485504, 313260, 928241, 945574, 493122, 483869, 888871, 490934, 937295, 485242, 491805, 938052, 496951, 476558, 942050,
939159, 478588, 940175, 478041, 470349, 476994, 329973, 477112, 487803, 935484, 919506, 943763, 358769, 950681, 939687, 476172, 337343, 900336, 948810, 947874, 944054, 934902, 352825, 336890, 899881,
906488, 474946, 477353, 485438, 915959, 920737, 934368, 935623, 947452, 935609, 927712, 926502, 923612, 490398, 939000, 344590, 470679, 345055, 482583, 901402, 927599, 921199, 474078, 479367, 484871,
482870

Regulon: 931310 targets
